Pathway: Lysine biosynthesis - Enterobacter kobei ENHKU01
KEGG pathway eno00300
Organism: Enterobacter kobei ENHKU01 (Prokaryotes > Bacteria > Enterobacteria > Enterobacter)
The steps and any description are KEGG's general ones. This genome's genes are matched to them by orthology.
Only part of this genome's gene assignments is listed here.
Class: Metabolism > Amino acid metabolism

Lysine biosynthesis, succinyl-DAP pathway, aspartate => lysine (module M00016, complete in this genome):
1. L-Aspartate => 4-Phospho-L-aspartate. ATP + L-Aspartate <=> ADP + 4-Phospho-L-aspartate (R00480, EC 2.7.2.4). Catalysed by aspartate kinase: ECENHK_01325; bifunctional aspartokinase / homoserine dehydrogenase 1: thrA (ECENHK_03475).
2. 4-Phospho-L-aspartate => L-Aspartate 4-semialdehyde. L-Aspartate 4-semialdehyde + Orthophosphate + NADP+ <=> 4-Phospho-L-aspartate + NADPH + H+ (R02291, EC 1.2.1.11). Catalysed by aspartate-semialdehyde dehydrogenase: ECENHK_10145, ECENHK_20825.
3. L-Aspartate 4-semialdehyde => (2S,4S)-4-Hydroxy-2,3,4,5-tetrahydrodipicolinate. L-Aspartate 4-semialdehyde + Pyruvate <=> (2S,4S)-4-Hydroxy-2,3,4,5-tetrahydrodipicolinate + H2O (R10147, EC 4.3.3.7). Catalysed by 4-hydroxy-tetrahydrodipicolinate synthase: ECENHK_16185, ECENHK_19200.
4. (2S,4S)-4-Hydroxy-2,3,4,5-tetrahydrodipicolinate => 2,3,4,5-Tetrahydrodipicolinate. 2,3,4,5-Tetrahydrodipicolinate + NAD+ + H2O <=> (2S,4S)-4-Hydroxy-2,3,4,5-tetrahydrodipicolinate + NADH + H+ (R04198, EC 1.17.1.8). Catalysed by 4-hydroxy-tetrahydrodipicolinate reductase: ECENHK_03575. Alternatively: 2,3,4,5-Tetrahydrodipicolinate + NADP+ + H2O <=> (2S,4S)-4-Hydroxy-2,3,4,5-tetrahydrodipicolinate + NADPH + H+ (R04199, EC 1.17.1.8). Catalysed by 4-hydroxy-tetrahydrodipicolinate reductase: ECENHK_03575.
5. 2,3,4,5-Tetrahydrodipicolinate => N-Succinyl-2-L-amino-6-oxoheptanedioate. Succinyl-CoA + 2,3,4,5-Tetrahydrodipicolinate + H2O <=> CoA + N-Succinyl-2-L-amino-6-oxoheptanedioate (R04365, EC 2.3.1.117). Catalysed by 2,3,4,5-tetrahydropyridine-2,6-dicarboxylate N-succinyltransferase: dapD (ECENHK_04280).
6. N-Succinyl-2-L-amino-6-oxoheptanedioate <=> N-Succinyl-LL-2,6-diaminoheptanedioate. N-Succinyl-LL-2,6-diaminoheptanedioate + 2-Oxoglutarate <=> N-Succinyl-2-L-amino-6-oxoheptanedioate + L-Glutamate (R04475, EC 2.6.1.17). Catalysed by acetylornithine/N-succinyldiaminopimelate aminotransferase: argD (ECENHK_20560).
7. N-Succinyl-LL-2,6-diaminoheptanedioate => LL-2,6-Diaminoheptanedioate. N-Succinyl-LL-2,6-diaminoheptanedioate + H2O <=> Succinate + LL-2,6-Diaminoheptanedioate (R02734, EC 3.5.1.18). Catalysed by succinyl-diaminopimelate desuccinylase: ECENHK_16150.
8. LL-2,6-Diaminoheptanedioate <=> meso-2,6-Diaminoheptanedioate (R02735, EC 5.1.1.7). Catalysed by diaminopimelate epimerase: ECENHK_21325.
9. meso-2,6-Diaminoheptanedioate => L-Lysine. meso-2,6-Diaminoheptanedioate <=> L-Lysine + CO2 (R00451, EC 4.1.1.20). Catalysed by diaminopimelate decarboxylase: ECENHK_18045.

Further reactions:
  2-Oxoadipate <=> L-2-Aminoadipate. L-2-Aminoadipate + 2-Oxoglutarate <=> 2-Oxoadipate + L-Glutamate (R01939, EC 2.6.1.39). Catalysed by 2-aminoadipate transaminase: ECENHK_17220.
  meso-2,6-Diaminoheptanedioate => UDP-N-acetylmuramoyl-L-alanyl-gamma-D-glutamyl-meso-2,6-diaminopimelate. ATP + UDP-N-acetylmuramoyl-L-alanyl-D-glutamate + meso-2,6-Diaminoheptanedioate <=> ADP + Orthophosphate + UDP-N-acetylmuramoyl-L-alanyl-gamma-D-glutamyl-meso-2,6-diaminopimelate (R02788, EC 6.3.2.13). Catalysed by UDP-N-acetylmuramoyl-L-alanyl-D-glutamate--2,6-diaminopimelate ligase: murE (ECENHK_03825).
  UDP-N-acetylmuramoyl-L-alanyl-gamma-D-glutamyl-meso-2,6-diaminopimelate => UDP-N-acetylmuramoyl-L-alanyl-D-glutamyl-6-carboxy-L-lysyl-D-alanyl-D-alanine. ATP + UDP-N-acetylmuramoyl-L-alanyl-gamma-D-glutamyl-meso-2,6-diaminopimelate + D-Alanyl-D-alanine <=> ADP + Orthophosphate + UDP-N-acetylmuramoyl-L-alanyl-D-glutamyl-6-carboxy-L-lysyl-D-alanyl-D-alanine (R04617, EC 6.3.2.10). Catalysed by UDP-N-acetylmuramoyl-tripeptide--D-alanyl-D-alanine ligase: murF (ECENHK_03830).
  L-Homoserine <=> L-Aspartate 4-semialdehyde. L-Homoserine + NAD+ <=> L-Aspartate 4-semialdehyde + NADH + H+ (R01773, EC 1.1.1.3). Catalysed by bifunctional aspartokinase / homoserine dehydrogenase 1: thrA.
  L-Homoserine <=> L-Aspartate 4-semialdehyde. L-Homoserine + NADP+ <=> L-Aspartate 4-semialdehyde + NADPH + H+ (R01775, EC 1.1.1.3). Catalysed by bifunctional aspartokinase / homoserine dehydrogenase 1: thrA.

Modules complete in this genome:
  Lysine biosynthesis, succinyl-DAP pathway, aspartate => lysine (M00016)
